# Lipid metabolism > phytosterol biosynthesis > phytosterol C4-demethylation complex > scaffold protein component ERG28

Organism: Tarenaya hassleriana
Source: MapMan bin assignment (PLAZA 5.0)

Genes assigned to this bin (1):
- THA.LOC104816778

Identifier: 5.5.2.5
Parent bin: Lipid metabolism > phytosterol biosynthesis > phytosterol C4-demethylation complex
